# Porphyrin metabolism - Sphaerochaeta globosa
KEGG pathway sbu00860
Organism: Sphaerochaeta globosa (Prokaryotes > Bacteria > Spirochaetota > Sphaerochaeta)
Genes are placed on KEGG's reference pathway by orthology. The organism may not use every step.
Class: Metabolism > Metabolism of cofactors and vitamins

## Cobalamin biosynthesis, cobyrinate a,c-diamide => cobalamin (module M00122, partly present)
Step 1: Cob(II)yrinate a,c diamide => Adenosyl cobyrinate a,c diamide. 2 ATP + 2 Cob(II)yrinate a,c diamide + [Reduced NADPH---hemoprotein reductase] <=> 2 Triphosphate + 2 Adenosyl cobyrinate a,c diamide + [Oxidized NADPH---hemoprotein reductase] (R12184, EC 2.5.1.17). Catalysed by cob(I)alamin adenosyltransferase: SpiBuddy_1959.
Step 2: Adenosyl cobyrinate a,c diamide => Adenosyl cobyrinate hexaamide. Reaction R05225. No gene is listed for this step.
Step 3: Adenosyl cobyrinate hexaamide => Adenosyl cobinamide. Reaction R07302. No gene is listed for this step.
Step 4: Adenosyl cobinamide => Adenosyl cobinamide phosphate. Adenosyl cobinamide + ATP <=> Adenosyl cobinamide phosphate + ADP (R05221, EC 2.7.1.156). Catalysed by adenosylcobinamide kinase / adenosylcobinamide-phosphate guanylyltransferase: SpiBuddy_0885. Alternatively: Adenosyl cobinamide + GTP <=> Adenosyl cobinamide phosphate + GDP (R06558, EC 2.7.1.156). Catalysed by adenosylcobinamide kinase / adenosylcobinamide-phosphate guanylyltransferase: SpiBuddy_0885.
Step 5: Adenosyl cobinamide phosphate => Adenosine-GDP-cobinamide. Adenosyl cobinamide phosphate + GTP <=> Adenosine-GDP-cobinamide + Diphosphate (R05222, EC 2.7.7.62). Catalysed by adenosylcobinamide kinase / adenosylcobinamide-phosphate guanylyltransferase: SpiBuddy_0885.
Step 6: New starting compound: Dimethylbenzimidazole => N1-(5-Phospho-alpha-D-ribosyl)-5,6-dimethylbenzimidazole. Nicotinate D-ribonucleotide + Dimethylbenzimidazole <=> Nicotinate + N1-(5-Phospho-alpha-D-ribosyl)-5,6-dimethylbenzimidazole + H+ (R04148, EC 2.4.2.21). Catalysed by nicotinate-nucleotide--dimethylbenzimidazole phosphoribosyltransferase: SpiBuddy_0883.
Step 7: N1-(5-Phospho-alpha-D-ribosyl)-5,6-dimethylbenzimidazole => alpha-Ribazole. Reaction R04594. No gene is listed for this step.
Step 8: Adenosine-GDP-cobinamide + alpha-Ribazole => Cobamide coenzyme. Cobamide coenzyme + GMP <=> Adenosine-GDP-cobinamide + alpha-Ribazole (R05223, EC 2.7.8.26). Catalysed by adenosylcobinamide-GDP ribazoletransferase: SpiBuddy_0886.

## Further reactions
  L-Glutamate => L-Glutamyl-tRNA(Glu). tRNA(Glu) + L-Glutamate + ATP <=> L-Glutamyl-tRNA(Glu) + Diphosphate + AMP (R05578, EC 6.1.1.17). Catalysed by glutamyl-tRNA synthetase: SpiBuddy_1952.
  L-Glutamyl-tRNA(Glu) => (S)-4-Amino-5-oxopentanoate. L-Glutamyl-tRNA(Glu) + NADPH + H+ <=> (S)-4-Amino-5-oxopentanoate + tRNA(Glu) + NADP+ (R04109, EC 1.2.1.70). Catalysed by glutamyl-tRNA reductase: SpiBuddy_1742.
  (S)-4-Amino-5-oxopentanoate => 5-Aminolevulinate. 5-Aminolevulinate <=> (S)-4-Amino-5-oxopentanoate (R02272, EC 5.4.3.8). Catalysed by glutamate-1-semialdehyde 2,1-aminomutase: SpiBuddy_2043.
  Protoporphyrinogen IX => Protoporphyrin. Protoporphyrinogen IX + 3 Quinone <=> Protoporphyrin + 3 Hydroquinone (R09489, EC 1.3.5.3). Catalysed by menaquinone-dependent protoporphyrinogen oxidase: SpiBuddy_1599.
  Cob(I)yrinate a,c diamide => Adenosyl cobyrinate a,c diamide. Cob(I)yrinate a,c diamide + ATP <=> Adenosyl cobyrinate a,c diamide + Triphosphate (R05220, EC 2.5.1.17). Catalysed by cob(I)alamin adenosyltransferase: SpiBuddy_1959.
  Bilirubin beta-diglucuronide => D-Urobilinogen. Bilirubin beta-diglucuronide + 2 H2O + 3 Reduced acceptor <=> D-Urobilinogen + 2 D-Glucuronate + 3 Acceptor (R04979, EC 3.2.1.31). Catalysed by beta-glucuronidase: SpiBuddy_0498.
  Cobamide coenzyme => Adenosyl cobinamide phosphate. Cobamide coenzyme + H2O <=> Adenosyl cobinamide phosphate + alpha-Ribazole (R12857). Catalysed by adenosylcobalamin phosphodiesterase: SpiBuddy_0884.
  Cob(I)alamin => Cobamide coenzyme. ATP + Cob(I)alamin <=> Triphosphate + Cobamide coenzyme (R01492, EC 2.5.1.17). Catalysed by cob(I)alamin adenosyltransferase: SpiBuddy_1959.
  Cobinamide => Adenosyl cobinamide. ATP + Cobinamide <=> Triphosphate + Adenosyl cobinamide (R07268, EC 2.5.1.17). Catalysed by cob(I)alamin adenosyltransferase: SpiBuddy_1959.
